Transport, Inner Membrane in Entomoplasma melaleucae ATCC 49191
Subsystem of EMBL GEMs Entomoplasma melaleucae ATCC 49191, a genome-scale metabolic model of Entomoplasma melaleucae ATCC 49191. It holds 41 reactions and 4 genes.
The model file names no subsystems; reactions are grouped by the subsystem or pathway that their identifiers have in BiGG, VMH, KEGG or MetaCyc, so a group may be only a fragment of its pathway.

reaction | equation | compartment | EC | gene rule | PMID
1,2 diacylglycerol transport via flipping (periplasm to cytoplasm, n-C14:0) | 1,2-Diacyl-sn-glycerol (ditetradecanoyl, n-C14:0) [periplasm] -> 1,2-Diacyl-sn-glycerol (ditetradecanoyl, n-C14:0) [cytosol] | several | - | - | -
2-Acyl-sn-glycero-3-phosphatidate (n-C12:0) transporter via facilitated diffusion (periplasm) | 2-dodecanoyl-sn-glycerol 3-phosphate [periplasm] -> 2-dodecanoyl-sn-glycerol 3-phosphate [cytosol] | several | - | - | -
2-Acyl-sn-glycero-3-phosphatidate (n-C18:1) transporter via facilitated diffusion (periplasm) | 2-octadec-11-enoyl-sn-glycerol 3-phosphate [periplasm] -> 2-octadec-11-enoyl-sn-glycerol 3-phosphate [cytosol] | several | - | - | -
2-Acyl-sn-glycero-3-phosphoethanolamine (n-C12:0) transporter via facilitated diffusion (periplasm) | 2-Acyl-sn-glycero-3-phosphoethanolamine (n-C12:0) [periplasm] -> 2-Acyl-sn-glycero-3-phosphoethanolamine (n-C12:0) [cytosol] | several | - | - | -
2-Acyl-sn-glycero-3-phosphoethanolamine (n-C14:1) transporter via facilitated diffusion (periplasm) | 2-Acyl-sn-glycero-3-phosphoethanolamine (n-C14:1) [periplasm] -> 2-Acyl-sn-glycero-3-phosphoethanolamine (n-C14:1) [cytosol] | several | - | - | -
2-Acyl-sn-glycero-3-phosphoethanolamine (n-C16:1) transporter via facilitated diffusion (periplasm) | 2-Acyl-sn-glycero-3-phosphoethanolamine (n-C16:1) [periplasm] -> 2-Acyl-sn-glycero-3-phosphoethanolamine (n-C16:1) [cytosol] | several | - | - | -
2-Acyl-sn-glycero-3-phosphoethanolamine (n-C18:0) transporter via facilitated diffusion (periplasm) | 2-Acyl-sn-glycero-3-phosphoethanolamine (n-C18:0) [periplasm] -> 2-Acyl-sn-glycero-3-phosphoethanolamine (n-C18:0) [cytosol] | several | - | - | -
2-Acyl-sn-glycero-3-phosphoethanolamine (n-C18:1) transporter via facilitated diffusion (periplasm) | 2-Acyl-sn-glycero-3-phosphoethanolamine (n-C18:1) [periplasm] -> 2-Acyl-sn-glycero-3-phosphoethanolamine (n-C18:1) [cytosol] | several | - | - | -
2-Acyl-sn-glycero-3-phosphoglycerol (n-C12:0) transporter via facilitated diffusion (periplasm) | 2-Acyl-sn-glycero-3-phosphoglycerol (n-C12:0) [periplasm] -> 2-Acyl-sn-glycero-3-phosphoglycerol (n-C12:0) [cytosol] | several | - | - | -
2-Acyl-sn-glycero-3-phosphoglycerol (n-C14:0) transporter via facilitated diffusion (periplasm) | 2-Acyl-sn-glycero-3-phosphoglycerol (n-C14:0) [periplasm] -> 2-Acyl-sn-glycero-3-phosphoglycerol (n-C14:0) [cytosol] | several | - | - | -
2-Acyl-sn-glycero-3-phosphoglycerol (n-C16:0) transporter via facilitated diffusion (periplasm) | 2-Acyl-sn-glycero-3-phosphoglycerol (n-C16:0) [periplasm] -> 2-Acyl-sn-glycero-3-phosphoglycerol (n-C16:0) [cytosol] | several | - | - | -
2-Acyl-sn-glycero-3-phosphoglycerol (n-C18:0) transporter via facilitated diffusion (periplasm) | 2-Acyl-sn-glycero-3-phosphoglycerol (n-C18:0) [periplasm] -> 2-Acyl-sn-glycero-3-phosphoglycerol (n-C18:0) [cytosol] | several | - | - | -
Acetate reversible transport via proton symport (periplasm) | Acetate [periplasm] + H+ [periplasm] <-> Acetate [cytosol] + H+ [cytosol] | several | - | - | -
Aminoimidazole riboside facilitated transport periplasm | Aminoimidazole-riboside [periplasm] <-> Aminoimidazole-riboside [cytosol] | several | - | - | -
Iron (III) transport via ABC system (GTP) (periplasm) | GTP [cytosol] + H2O [cytosol] + Fe3+ [periplasm] -> Fe3+ [cytosol] + GDP [cytosol] + H+ [cytosol] + Phosphate [cytosol] | several | - | WP_028123885.1 | -
Glycerol transport via channel (periplasm) | Glycerol [cytosol] <-> Glycerol [periplasm] | several | - | none (spontaneous) | -
H2O transport via diffusion (periplasm) | H2O [periplasm] <-> H2O [cytosol] | several | - | none (spontaneous) | -
H2s transport (periplasm) | Hydrogen sulfide [cytosol] -> Hydrogen sulfide [periplasm] | several | - | none (spontaneous) | -
Melibiose transport in via antiport (periplasm) | Melibiose [cytosol] + H+ [periplasm] -> H+ [cytosol] + Melibiose [periplasm] | several | - | - | -
Phosphatidate transport via ABC system (n-C12:0, periplasm) | ATP [cytosol] + H2O [cytosol] + 1,2-didodecanoyl-sn-glycerol 3-phosphate [cytosol] -> ADP [cytosol] + H+ [cytosol] + Phosphate [cytosol] + 1,2-didodecanoyl-sn-glycerol 3-phosphate [periplasm] | several | - | WP_028124325.1 or WP_084485313.1 | -
Phosphatidate transport via ABC system (n-C14:0, periplasm) | ATP [cytosol] + H2O [cytosol] + 1,2-ditetradecanoyl-sn-glycerol 3-phosphate [cytosol] -> ADP [cytosol] + H+ [cytosol] + Phosphate [cytosol] + 1,2-ditetradecanoyl-sn-glycerol 3-phosphate [periplasm] | several | - | WP_028124325.1 or WP_084485313.1 | -
Phosphatidylethanolamine transport via ABC system (n-C12:0, periplasm) | ATP [cytosol] + H2O [cytosol] + Phosphatidylethanolamine (didodecanoyl, n-C12:0) [cytosol] -> ADP [cytosol] + H+ [cytosol] + Phosphate [cytosol] + Phosphatidylethanolamine (didodecanoyl, n-C12:0) [periplasm] | several | - | WP_028124325.1 or WP_084485313.1 | -
Phosphatidylethanolamine transport via ABC system (n-C14:0, periplasm) | ATP [cytosol] + H2O [cytosol] + Phosphatidylethanolamine (ditetradecanoyl, n-C14:0) [cytosol] -> ADP [cytosol] + H+ [cytosol] + Phosphate [cytosol] + Phosphatidylethanolamine (ditetradecanoyl, n-C14:0) [periplasm] | several | - | WP_028124325.1 or WP_084485313.1 | -
Phosphatidylethanolamine transport via ABC system (n-C14:1, periplasm) | ATP [cytosol] + H2O [cytosol] + Phosphatidylethanolamine (ditetradec-7-enoyl, n-C14:1) [cytosol] -> ADP [cytosol] + H+ [cytosol] + Phosphate [cytosol] + Phosphatidylethanolamine (ditetradec-7-enoyl, n-C14:1) [periplasm] | several | - | WP_028124325.1 or WP_084485313.1 | -
Phosphatidylethanolamine transport via ABC system (n-C16:1, periplasm) | ATP [cytosol] + H2O [cytosol] + Phosphatidylethanolamine (dihexadec-9enoyl, n-C16:1) [cytosol] -> ADP [cytosol] + H+ [cytosol] + Phosphate [cytosol] + Phosphatidylethanolamine (dihexadec-9enoyl, n-C16:1) [periplasm] | several | - | WP_028124325.1 or WP_084485313.1 | -
Phosphatidylethanolamine transport via ABC system (n-C18:0, periplasm) | ATP [cytosol] + H2O [cytosol] + Phosphatidylethanolamine (dioctadecanoyl, n-C18:0) [cytosol] -> ADP [cytosol] + H+ [cytosol] + Phosphate [cytosol] + Phosphatidylethanolamine (dioctadecanoyl, n-C18:0) [periplasm] | several | - | WP_028124325.1 or WP_084485313.1 | -
Phosphatidylethanolamine transport via ABC system (n-C18:1, periplasm) | ATP [cytosol] + H2O [cytosol] + Phosphatidylethanolamine (dioctadec-11-enoyl, n-C18:1) [cytosol] -> ADP [cytosol] + H+ [cytosol] + Phosphate [cytosol] + Phosphatidylethanolamine (dioctadec-11-enoyl, n-C18:1) [periplasm] | several | - | WP_028124325.1 or WP_084485313.1 | -
Phosphatidylglycerol transport via ABC system (n-C12:0, periplasm) | ATP [cytosol] + H2O [cytosol] + Phosphatidylglycerol (didodecanoyl, n-C12:0) [cytosol] -> ADP [cytosol] + H+ [cytosol] + Phosphate [cytosol] + Phosphatidylglycerol (didodecanoyl, n-C12:0) [periplasm] | several | - | WP_028124325.1 or WP_084485313.1 | -
Phosphatidylglycerol transport via ABC system (n-C14:0, periplasm) | ATP [cytosol] + H2O [cytosol] + Phosphatidylglycerol (ditetradecanoyl, n-C14:0) [cytosol] -> ADP [cytosol] + H+ [cytosol] + Phosphate [cytosol] + Phosphatidylglycerol (ditetradecanoyl, n-C14:0) [periplasm] | several | - | WP_028124325.1 or WP_084485313.1 | -
Phosphatidylglycerol transport via ABC system (n-C16:0, periplasm) | ATP [cytosol] + H2O [cytosol] + Phosphatidylglycerol (dihexadecanoyl, n-C16:0) [cytosol] -> ADP [cytosol] + H+ [cytosol] + Phosphate [cytosol] + Phosphatidylglycerol (dihexadecanoyl, n-C16:0) [periplasm] | several | - | WP_028124325.1 or WP_084485313.1 | -
Phosphatidylglycerol transport via ABC system (n-C18:0, periplasm) | ATP [cytosol] + H2O [cytosol] + Phosphatidylglycerol (dioctadecanoyl, n-C18:0) [cytosol] -> ADP [cytosol] + H+ [cytosol] + Phosphate [cytosol] + Phosphatidylglycerol (dioctadecanoyl, n-C18:0) [periplasm] | several | - | WP_028124325.1 or WP_084485313.1 | -
Phosphatidylglycerol transport via ABC system (n-C18:1, periplasm) | ATP [cytosol] + H2O [cytosol] + Phosphatidylglycerol (dioctadec-11-enoyl, n-C18:1) [cytosol] -> ADP [cytosol] + H+ [cytosol] + Phosphate [cytosol] + Phosphatidylglycerol (dioctadec-11-enoyl, n-C18:1) [periplasm] | several | - | WP_028124325.1 or WP_084485313.1 | -
Phosphatidylglycerophosphate transport via ABC system (n-C12:0, periplasm) | ATP [cytosol] + H2O [cytosol] + Phosphatidylglycerophosphate (didodecanoyl, n-C12:0) [cytosol] -> ADP [cytosol] + H+ [cytosol] + Phosphate [cytosol] + Phosphatidylglycerophosphate (didodecanoyl, n-C12:0) [periplasm] | several | - | WP_028124325.1 or WP_084485313.1 | -
Phosphatidylglycerophosphate transport via ABC system (n-C14:0, periplasm) | ATP [cytosol] + H2O [cytosol] + Phosphatidylglycerophosphate (ditetradecanoyl, n-C14:0) [cytosol] -> ADP [cytosol] + H+ [cytosol] + Phosphate [cytosol] + Phosphatidylglycerophosphate (ditetradecanoyl, n-C14:0) [periplasm] | several | - | WP_028124325.1 or WP_084485313.1 | -
Phosphatidylglycerophosphate transport via ABC system (n-C16:0, periplasm) | ATP [cytosol] + H2O [cytosol] + Phosphatidylglycerophosphate (dihexadecanoyl, n-C16:0) [cytosol] -> ADP [cytosol] + H+ [cytosol] + Phosphate [cytosol] + Phosphatidylglycerophosphate (dihexadecanoyl, n-C16:0) [periplasm] | several | - | WP_028124325.1 or WP_084485313.1 | -
Phosphatidylglycerophosphate transport via ABC system (n-C18:0, periplasm) | ATP [cytosol] + H2O [cytosol] + Phosphatidylglycerophosphate (dioctadecanoyl, n-C18:0) [cytosol] -> ADP [cytosol] + H+ [cytosol] + Phosphate [cytosol] + Phosphatidylglycerophosphate (dioctadecanoyl, n-C18:0) [periplasm] | several | - | WP_028124325.1 or WP_084485313.1 | -
L-Prolinylglycine (Pro-Gly) transport via ABC system (periplasm) | ATP [cytosol] + H2O [cytosol] + L-Prolinylglycine [periplasm] -> ADP [cytosol] + H+ [cytosol] + Phosphate [cytosol] + L-Prolinylglycine [cytosol] | several | - | - | -
Pyridoxal import | Pyridoxal [periplasm] -> Pyridoxal [cytosol] | several | - | - | -
D-ribose transport via ABC system (periplasm) | ATP [cytosol] + H2O [cytosol] + D-Ribose [periplasm] -> ADP [cytosol] + H+ [cytosol] + Phosphate [cytosol] + D-Ribose [cytosol] | several | 3.6.3.17 | WP_028124527.1 | -
Glutathione export via ABC system (cytoplasm to periplasm) | ATP [cytosol] + Reduced glutathione [cytosol] + H2O [cytosol] -> ADP [cytosol] + H+ [cytosol] + Phosphate [cytosol] + Reduced glutathione [periplasm] | several | - | WP_084485313.1 | -
Reduced glutathione via ABC system (periplasm) | ATP [cytosol] + H2O [cytosol] + Reduced glutathione [periplasm] -> ADP [cytosol] + Reduced glutathione [cytosol] + H+ [cytosol] + Phosphate [cytosol] | several | - | - | -